MapMan bin: Protein homeostasis > ubiquitin-proteasome system > membrane-associated protein degradation > lipid droplet-associated protein degradation (LDAD)
Species: Malus domestica
Database: MapMan bin assignment (PLAZA 5.0)
Identifier: 19.2.4.4
Parent bin: Protein homeostasis > ubiquitin-proteasome system > membrane-associated protein degradation
Child terms with annotated genes: Protein homeostasis > ubiquitin-proteasome system > membrane-associated protein degradation > lipid droplet-associated protein degradation (LDAD) > substrate-to-CDC48 bridging factor (PUX10) (2)

Protein homeostasis > ubiquitin-proteasome system > membrane-associated protein degradation > lipid droplet-associated protein degradation (LDAD) > substrate-to-CDC48 bridging factor (PUX10) (2):
- MD06G1114700
- MD14G1136100
